Biotin biosynthesis in Paenimyroides aestuarii SCSIO 72103

Genome GCF_024628805.1 (Bacteroidota); 3 of 8 orthologous groups present.

- UbiE, Ubiquinone/menaquinone biosynthesis C-methylase UbiE/MenG (COG2226): NPX36_RS09740 (WP_257498528.1, 242 aa), NPX36_RS14210 (WP_257500761.1, 254 aa)
- BioF, 7-keto-8-aminopelargonate synthetase (COG0156; EC 2.3.1.47): NPX36_RS02135 (WP_257499794.1, 397 aa), NPX36_RS11375 (WP_257498828.1, 421 aa)
  6-carboxyhexanoyl-[ACP] + L-alanine + H(+) = (8S)-8-amino-7-oxononanoate + holo-[ACP] + CO2
- BirA2, Biotin-protein ligase (COG0340; EC 6.3.4.15): NPX36_RS09045 (WP_257498410.1, 242 aa)
  biotin + L-lysyl-[protein] + ATP = N(6)-biotinyl-L-lysyl-[protein] + AMP + diphosphate + H(+)
Not found in this genome: CypX (COG2124), BioW (COG1424), BioA (COG0161), BioD (COG0132), BioB (COG0502)
